arachidonate biosynthesis IV (8-detaturase, lower eukaryotes)

Organism: Zea mays Oh7B
Source: MaizeGDB_E2P2_Oh7B E2P2 pathway table (computationally predicted pathway/genome database)

Steps:
1. malonyl-CoA + linoleoyl-CoA + H+ => (11Z,14Z)-3-oxoicosadienoyl-CoA + CO2 + coenzyme A (EC 2.3.1.199; RXN-16094)
   enzyme: very-long-chain 3-oxoacyl-CoA synthase, encoded by Zm00038ab005190, Zm00038ab006470, Zm00038ab009330, Zm00038ab010870, Zm00038ab019190, Zm00038ab027750, Zm00038ab035790, Zm00038ab047690, Zm00038ab049530, Zm00038ab055710, Zm00038ab058520, Zm00038ab072520, Zm00038ab099230, Zm00038ab136890, Zm00038ab166040, Zm00038ab166050, Zm00038ab170590, Zm00038ab181540, Zm00038ab185590, Zm00038ab193050, Zm00038ab216180, Zm00038ab227170, Zm00038ab245490, Zm00038ab258610, Zm00038ab263740, Zm00038ab287030, Zm00038ab303010, Zm00038ab303370, Zm00038ab317810, Zm00038ab321420, Zm00038ab326500, Zm00038ab350050, Zm00038ab351870, Zm00038ab352170, Zm00038ab395930, Zm00038ab402480, Zm00038ab408990, Zm00038ab415530, Zm00038ab416580, Zm00038ab418440, Zm00038ab424000
2. (11Z,14Z)-3-oxoicosadienoyl-CoA + NADPH + H+ => (3R)-hydroxy-(11Z,14Z)-icosa-11,14-dienoyl-CoA + NADP+ (EC 1.1.1.330; RXN-16095)
   enzyme: very-long-chain 3-oxoacyl-CoA reductase, encoded by Zm00038ab001170, Zm00038ab017750, Zm00038ab023540, Zm00038ab081080, Zm00038ab122580, Zm00038ab126950, Zm00038ab186550, Zm00038ab204400, Zm00038ab251110, Zm00038ab314620, Zm00038ab394390, Zm00038ab397170, Zm00038ab408680, Zm00038ab431030
3. (3R)-hydroxy-(11Z,14Z)-icosa-11,14-dienoyl-CoA => (2E, 11Z,14Z)-icosa-2,11,14-trienoyl-CoA + H2O (EC 4.2.1.134; RXN-16096)
   enzyme: very-long-chain (3R)-3-hydroxyacyl-CoA dehydratase, encoded by Zm00038ab065970, Zm00038ab127010, Zm00038ab343770, Zm00038ab359650, Zm00038ab395940, Zm00038ab423930
4. (2E, 11Z,14Z)-icosa-2,11,14-trienoyl-CoA + NADPH + H+ => (11Z,14Z)-icosa-11,14-dienoyl-CoA + NADP+ (EC 1.3.1.93; RXN-16097)
   enzyme: very-long-chain enoyl-CoA reductase, encoded by Zm00038ab343760
5. (11Z,14Z)-icosa-11,14-dienoyl-CoA + a glycerolipid => a [glycerolipid]-(11Z,14Z)-icosa-11,14-dienoate + coenzyme A (EC 2.3.1; RXN-16098)
   no enzyme is linked to this step in the database
6. a [glycerolipid]-(11Z,14Z)-icosa-11,14-dienoate + dioxygen + 2 ferrocytochrome b5 + 2 H+ => a [glycerolipid]-di-homo-γ-linolenate + 2 H2O + 2 ferricytochrome b5 (EC 1.14.19.4; RXN-16099)
   enzyme: acyl-lipid (11-3)-desaturase, encoded by Zm00038ab165480
7. a [glycerolipid]-di-homo-γ-linolenate + 2 ferrocytochrome b5 + dioxygen + 2 H+ => a [glycerolipid]-arachidonate + 2 ferricytochrome b5 + 2 H2O (EC 1.14.19.30; RXN-8346)
   no enzyme is linked to this step in the database

Genes (63): Zm00038ab005190, Zm00038ab006470, Zm00038ab009330, Zm00038ab010870, Zm00038ab019190, Zm00038ab027750, Zm00038ab035790, Zm00038ab047690, Zm00038ab049530, Zm00038ab055710, Zm00038ab058520, Zm00038ab072520, Zm00038ab099230, Zm00038ab136890, Zm00038ab166040, Zm00038ab166050, Zm00038ab170590, Zm00038ab181540, Zm00038ab185590, Zm00038ab193050, Zm00038ab216180, Zm00038ab227170, Zm00038ab245490, Zm00038ab258610, Zm00038ab263740, Zm00038ab287030, Zm00038ab303010, Zm00038ab303370, Zm00038ab317810, Zm00038ab321420, Zm00038ab326500, Zm00038ab350050, Zm00038ab351870, Zm00038ab352170, Zm00038ab395930, Zm00038ab402480, Zm00038ab408990, Zm00038ab415530, Zm00038ab416580, Zm00038ab418440, Zm00038ab424000, Zm00038ab001170, Zm00038ab017750, Zm00038ab023540, Zm00038ab081080, Zm00038ab122580, Zm00038ab126950, Zm00038ab186550, Zm00038ab204400, Zm00038ab251110, Zm00038ab314620, Zm00038ab394390, Zm00038ab397170, Zm00038ab408680, Zm00038ab431030, Zm00038ab065970, Zm00038ab127010, Zm00038ab343770, Zm00038ab359650, Zm00038ab395940, Zm00038ab423930, Zm00038ab343760, Zm00038ab165480

Identifier: PWY-7601
Pathway class: Arachidonate Biosynthesis
Evidence in the reference record: computational

Summary (from the reference record of this pathway):
Summary from MetaCyc:

General Background

Long-chain polyunsaturated fatty acids (PUFAs) are fatty acid that have 13 or more carbon atoms and contain more than one double bond in their backbone. Mammals require PUFAs, and most can convert certain PUFAs to other forms, but all mammals depend on certain PUFAs in their diet. Those are called essential fatty acids, and are classified as either ω3 or ω6 fatty acids, depending on the distance of the last double bond from the end of the molecule.

PUFAs are not commonly found in higher plants, which typically produce saturated and mono-unsaturated long chain fatty acids as common constituents of their lipids. They are produced by many algae, lower ukaryotes, mosses and ferns, where they are found in all major glycerol lipids and represent major constituents of membranes [PMID 16728405]. They are also produced by some marine bacteria that are adapted to cold temperatures and high pressure.

Arachidonate (arachidonic acid) is a polyunsaturated ω-6 fatty acid with a 20-carbon chain and four cis-double bonds. It is produced de novo at high levels by mosses, by some lower eukaryotes (e.g. Euglena), and by some marine bacteria adapted to low temperatures and high pressures.

About this Pathway

The most common arachidonate synthesis pathway is the 6-desaturase/Δ6-elongase pathway, in which linoleate is first desaturated by a 6-desaturase to yield γ-linolenate, followed by a Δ6-elongation to produce di-homo-γ-linolenate and a second desaturation by a 5-desaturase to form arachidonate (see for example arachidonate biosynthesis I (6-desaturase, lower eukaryotes)). However, some of the organisms that produce arachidonate lack a 6-desaturase and utilize an alternative pathway that includes a Δ9 elongase and an 8-desaturase, as described in this pathway [PMID 10328826].

The Δ8 pathway has been described in the ciliated protozoan Tetrahymena pyriformis [PMID 5961271], in the soil amoebae Acanthamoeba sp. [PMID 4309952], in euglenoid species [PMID 14216427] and in the microalga Rebecca salina [PMID 17291553]. Interestingly, it has also been described in rat and human testis ([PMID 588579, 459715], but not in healthy breast tissue or brain.

See also icosapentaenoate biosynthesis V (8-desaturase, lower eukaryotes).
